UDP-alpha-D-glucuronate biosynthesis in Corynebacterium canis

Class: Nucleotide-sugar biosynthesis. Proteins placed by automatic annotation (unreviewed entries).

Sub-pathway: UDP-alpha-D-glucuronate from UDP-alpha-D-glucose
Step 1 of 1: UDP-glucose 6-dehydrogenase (EC 1.1.1.22). Genes: FRX94_02385 (A0A5C5URE1)
  UDP-alpha-D-glucose + 2 NAD(+) + H2O = UDP-alpha-D-glucuronate + 2 NADH + 3 H(+) [RHEA:23596]
